# RNA biosynthesis > RNA polymerase II-dependent transcription > transcription termination > R-loop removal > plastidial DNA:RNA hybrid helicase (RHON1)

Organism: Cucumis sativus L.
Source: MapMan bin assignment (PLAZA 5.0)

Genes assigned to this bin (1):
- CsaV3_3G022220

Identifier: 15.3.6.2.4
Parent bin: RNA biosynthesis > RNA polymerase II-dependent transcription > transcription termination > R-loop removal
